Pyruvate metabolism - Rhodococcus gordoniae
KEGG pathway rgor00620
Organism: Rhodococcus gordoniae (Prokaryotes > Bacteria > Actinomycetota > Rhodococcus)
Genes are placed on KEGG's reference pathway by orthology. The organism may not use every step.
Class: Metabolism > Carbohydrate metabolism

[Pyruvate oxidation, pyruvate => acetyl-CoA (module M00307, complete in this genome)]
(1) Pyruvate + Thiamin diphosphate => 2-(alpha-Hydroxyethyl)thiamine diphosphate. Pyruvate + Thiamin diphosphate <=> 2-(alpha-Hydroxyethyl)thiamine diphosphate + CO2 (R00014, EC 1.2.4.1). Catalysed by pyruvate dehydrogenase E1 component: aceE (NMQ04_13070).
(2) 2-(alpha-Hydroxyethyl)thiamine diphosphate + Enzyme N6-(lipoyl)lysine <=> [Dihydrolipoyllysine-residue acetyltransferase] S-acetyldihydrolipoyllysine + Thiamin diphosphate (R03270, EC 1.2.4.1). Catalysed by pyruvate dehydrogenase E1 component: aceE.
(3) [Dihydrolipoyllysine-residue acetyltransferase] S-acetyldihydrolipoyllysine <=> Acetyl-CoA + Enzyme N6-(dihydrolipoyl)lysine. Acetyl-CoA + Enzyme N6-(dihydrolipoyl)lysine <=> CoA + [Dihydrolipoyllysine-residue acetyltransferase] S-acetyldihydrolipoyllysine (R02569, EC 2.3.1.12). Catalysed by pyruvate dehydrogenase E2 component (dihydrolipoyllysine-residue acetyltransferase): sucB (NMQ04_12920).
Alternative to steps 1-3: Pyruvate => Acetyl-CoA. Pyruvate + CoA + NAD+ <=> Acetyl-CoA + CO2 + NADH + H+ (R00209, EC 1.2.1.104). Catalysed by pyruvate dehydrogenase E1 component: aceE; dihydrolipoyl dehydrogenase: lpdA (NMQ04_16575); pyruvate dehydrogenase E2 component (dihydrolipoyllysine-residue acetyltransferase): sucB. Alternatively: 2 Reduced ferredoxin + Acetyl-CoA + CO2 + 2 H+ <=> 2 Oxidized ferredoxin + Pyruvate + CoA (R01196, EC 1.2.7.11). Catalysed by 2-oxoglutarate/2-oxoacid ferredoxin oxidoreductase subunit alpha: NMQ04_18610; 2-oxoglutarate/2-oxoacid ferredoxin oxidoreductase subunit beta: NMQ04_18605.
(4) Enzyme N6-(dihydrolipoyl)lysine <=> Enzyme N6-(lipoyl)lysine. Enzyme N6-(dihydrolipoyl)lysine + NAD+ <=> Enzyme N6-(lipoyl)lysine + NADH + H+ (R07618, EC 1.8.1.4). Catalysed by dihydrolipoyl dehydrogenase: lpdA.

[Phosphate acetyltransferase-acetate kinase pathway, acetyl-CoA => acetate (module M00579, complete in this genome)]
(1) Acetyl-CoA <=> Acetyl phosphate. Acetyl-CoA + Orthophosphate <=> CoA + Acetyl phosphate (R00230, EC 2.3.1.8). Catalysed by phosphate acetyltransferase: pta (NMQ04_16860).
(2) Acetyl phosphate <=> Acetate. ATP + Acetate <=> ADP + Acetyl phosphate (R00315, EC 2.7.2.1). Catalysed by acetate kinase: NMQ04_16855.

[Further reactions]
Phosphoenolpyruvate => Oxaloacetate. Orthophosphate + Oxaloacetate <=> H2O + Phosphoenolpyruvate + CO2 (R00345, EC 4.1.1.31). Catalysed by phosphoenolpyruvate carboxylase: ppc (NMQ04_09815).
Pyruvate <=> Phosphoenolpyruvate. ATP + Pyruvate + H2O <=> AMP + Phosphoenolpyruvate + Orthophosphate (R00199, EC 2.7.9.2). Catalysed by pyruvate, water dikinase: ppsA (NMQ04_12065).
Phosphoenolpyruvate => Pyruvate. ATP + Pyruvate <=> ADP + Phosphoenolpyruvate (R00200, EC 2.7.1.40). Catalysed by pyruvate kinase: pyk (NMQ04_12215).
Acetyl phosphate => Acetate. Acetyl phosphate + H2O <=> Acetate + Orthophosphate (R00317, EC 3.6.1.7). Catalysed by acylphosphatase: NMQ04_08320.
Acetate <=> Acetyl adenylate. ATP + Acetate <=> Diphosphate + Acetyl adenylate (R00316, EC 6.2.1.1). Catalysed by acetyl-CoA synthetase: acs (NMQ04_01990), NMQ04_08530.
Acetyl adenylate <=> Acetyl-CoA. Acetyl adenylate + CoA <=> AMP + Acetyl-CoA (R00236, EC 6.2.1.1). Catalysed by acetyl-CoA synthetase: acs, NMQ04_08530.
Acetyl-CoA => Acetoacetyl-CoA. 2 Acetyl-CoA <=> CoA + Acetoacetyl-CoA (R00238, EC 2.3.1.9). Catalysed by acetyl-CoA C-acetyltransferase: NMQ04_01705, NMQ04_02695, NMQ04_02885, NMQ04_04905, NMQ04_07065, NMQ04_07530, NMQ04_18270, NMQ04_19585, NMQ04_20185.
Acetyl-CoA => (S)-Malate. (S)-Malate + CoA <=> Acetyl-CoA + H2O + Glyoxylate (R00472, EC 2.3.3.9). Catalysed by malate synthase: NMQ04_11500.
(S)-Malate <=> Pyruvate. (S)-Malate + NAD+ <=> Pyruvate + CO2 + NADH + H+ (R00214, EC 1.1.1.38). Catalysed by malate dehydrogenase (oxaloacetate-decarboxylating): NMQ04_06075.
Pyruvate => Oxaloacetate. ATP + Pyruvate + HCO3- <=> ADP + Orthophosphate + Oxaloacetate (R00344, EC 6.4.1.1). Catalysed by pyruvate carboxylase: NMQ04_08260.
Pyruvate => Acetate. Pyruvate + Ubiquinone + H2O <=> Acetate + Ubiquinol + CO2 (R03145, EC 1.2.5.1). Catalysed by pyruvate dehydrogenase (quinone): NMQ04_06105, NMQ04_11360.
Acetate <=> Acetyl-CoA. Succinyl-CoA + Acetate <=> Acetyl-CoA + Succinate (R10343, EC 2.8.3.18). Catalysed by succinyl-CoA:acetate CoA-transferase: NMQ04_08215.
Acetyl-CoA => Malonyl-CoA. ATP + Acetyl-CoA + HCO3- <=> ADP + Orthophosphate + Malonyl-CoA (R00742, EC 6.4.1.2). Catalysed by acetyl-CoA carboxylase biotin carboxyl carrier protein: NMQ04_14305; acetyl-CoA/propionyl-CoA/long-chain acyl-CoA carboxylase, biotin carboxylase, biotin carboxyl carrier protein: NMQ04_14605; acetyl-CoA/propionyl-CoA carboxylase carboxyl transferase subunit: NMQ04_13095.
Acetyl-CoA => alpha-Isopropylmalate. alpha-Isopropylmalate + CoA <=> Acetyl-CoA + 3-Methyl-2-oxobutanoic acid + H2O (R01213, EC 2.3.3.13). Catalysed by 2-isopropylmalate synthase: leuA (NMQ04_01825), NMQ04_19810.
Phosphoenolpyruvate => Pyruvate. Nucleoside triphosphate + Pyruvate <=> NDP + Phosphoenolpyruvate (R02320, EC 2.7.1.40). Catalysed by pyruvate kinase: pyk.
Oxaloacetate <=> Phosphoenolpyruvate. GTP + Oxaloacetate <=> GDP + Phosphoenolpyruvate + CO2 (R00431, EC 4.1.1.32). Catalysed by phosphoenolpyruvate carboxykinase (GTP): NMQ04_18395.
Oxaloacetate <=> Phosphoenolpyruvate. ITP + Oxaloacetate <=> IDP + Phosphoenolpyruvate + CO2 (R00726, EC 4.1.1.32). Catalysed by phosphoenolpyruvate carboxykinase (GTP): NMQ04_18395.
(S)-Malate <=> Fumarate. (S)-Malate <=> Fumarate + H2O (R01082, EC 4.2.1.2). Catalysed by fumarate hydratase, class I: NMQ04_05710; fumarate hydratase, class II: NMQ04_05380.
(S)-Malate <=> Oxaloacetate. (S)-Malate + FAD <=> Oxaloacetate + FADH2 (R01257, EC 1.1.5.4). Catalysed by malate dehydrogenase (quinone): mqo (NMQ04_08570), mqo (NMQ04_10380).
(S)-Lactate => Acetate. (S)-Lactate + Oxygen <=> Acetate + CO2 + H2O (R00319, EC 1.13.12.4). Catalysed by lactate 2-monooxygenase: NMQ04_10515.
(S)-Lactate <=> Pyruvate. (S)-Lactate + NAD+ <=> Pyruvate + NADH + H+ (R00703, EC 1.1.1.27). Catalysed by L-lactate dehydrogenase: NMQ04_09275.
Ethanol <=> Acetaldehyde. Ethanol + NADP+ <=> Acetaldehyde + NADPH + H+ (R00746, EC 1.1.1.2). Catalysed by alcohol dehydrogenase (NADP+): NMQ04_16480.
Acetaldehyde <=> Acetyl-CoA. Acetaldehyde + CoA + NAD+ <=> Acetyl-CoA + NADH + H+ (R00228, EC 1.2.1.10). Catalysed by acetaldehyde dehydrogenase: NMQ04_20275.
Acetaldehyde <=> Acetate. Acetaldehyde + NAD+ + H2O <=> Acetate + NADH + H+ (R00710, EC 1.2.1.3). Catalysed by aldehyde dehydrogenase (NAD+): NMQ04_03585, NMQ04_07050, NMQ04_18365, NMQ04_21405.
Acetaldehyde <=> Acetate. Acetaldehyde + NADP+ + H2O <=> Acetate + NADPH + H+ (R00711, EC 1.2.1.-). Catalysed by aldehyde dehydrogenase: NMQ04_15480.
Ethanol <=> Acetaldehyde. Ethanol + NAD+ <=> Acetaldehyde + NADH + H+ (R00754, EC 1.1.1.1). Catalysed by S-(hydroxymethyl)glutathione dehydrogenase / alcohol dehydrogenase: NMQ04_13110, NMQ04_21410; alcohol dehydrogenase, propanol-preferring: NMQ04_17940.
(R)-S-Lactoylglutathione => (R)-Lactate. (R)-S-Lactoylglutathione + H2O <=> Glutathione + (R)-Lactate (R01736, EC 3.1.2.6). Catalysed by hydroxyacylglutathione hydrolase: NMQ04_09465.

[Compounds on the reference map, across all species]
Pyruvate; Acetyl-CoA; Acetate; Oxaloacetate; Succinate; Formate; Thiamin diphosphate; Phosphoenolpyruvate; Malonyl-CoA; Acetaldehyde; Fumarate; (S)-Malate; (S)-Lactate; Acetyl phosphate; (R)-Lactate; Acetoacetyl-CoA; (S)-Lactaldehyde; Ethanol; Methylglyoxal; (R)-Lactaldehyde; (R)-2-Hydroxybutane-1,2,4-tricarboxylate; (R)-2-Ethylmalate; alpha-Isopropylmalate; Acetylenedicarboxylate; (R)-S-Lactoylglutathione; 2-Hydroxyethylenedicarboxylate; 2-(alpha-Hydroxyethyl)thiamine diphosphate; Acetyl adenylate; 2-Propylmalate; Enzyme N6-(lipoyl)lysine; Enzyme N6-(dihydrolipoyl)lysine; [Dihydrolipoyllysine-residue acetyltransferase] S-acetyldihydrolipoyllysine

[Modules complete in this genome]
Phosphate acetyltransferase-acetate kinase pathway, acetyl-CoA => acetate (M00579)
Pyruvate oxidation, pyruvate => acetyl-CoA (M00307)

[Related pathways]
Glycolysis / Gluconeogenesis; Citrate cycle (TCA cycle); Fatty acid biosynthesis; Alanine, aspartate and glutamate metabolism; Glycine, serine and threonine metabolism; Valine, leucine and isoleucine biosynthesis; Lysine biosynthesis; Glyoxylate and dicarboxylate metabolism; Propanoate metabolism; Butanoate metabolism; Nicotinate and nicotinamide metabolism
